GMP biosynthesis in Quercus lobata

Class: Purine metabolism. Proteins placed by automatic annotation (unreviewed entries).

Sub-pathway: GMP from XMP (L-Gln route)
Step 1 of 1: GMP synthase (glutamine-hydrolyzing) (EC 6.3.5.2). Genes: LOC115971476 (A0A7N2REV8)
  XMP + L-glutamine + ATP + H2O = GMP + L-glutamate + AMP + diphosphate + 2 H(+) [RHEA:11680]
